LYZL6: predicted functional interactions
Reactome functional interaction network. Organism: Homo sapiens.

- LYZL6 has a predicted functional interaction (classifier score) with LYZL4 (0.93).